Protein translocation > nucleus > nucleocytoplasmic transport > nuclear pore complex (NPC) > transmembrane ring > nucleoporin (GP210)
Setaria italica, MapMan bin assignment (PLAZA 5.0)

Identifier: 23.5.1.1.4.1
Parent bin: Protein translocation > nucleus > nucleocytoplasmic transport > nuclear pore complex (NPC) > transmembrane ring

Genes assigned to this bin (1):
- Seita.2G131600
